Organism: Mus musculus (translated from human by orthology)
Modification: phosphorylation

Substrates and sites (the sources may list a subunit or partner of the modifying enzyme):
Flt1: Tyr1169 [HPRD, KEA, Li2012, PhosphoSite, SIGNOR, phosphoELM; PMID 9299537]; Tyr1213 [BEL-Large-Corpus, HPRD, KEA, Li2012, PhosphoSite, RLIMS-P, SIGNOR, phosphoELM; PMID 11513746, 9600074, 9722576, 11583921, 15212693, 25880726]; Tyr1242 [HPRD, KEA, PhosphoSite, SIGNOR, phosphoELM; PMID 11513746, 11583921, 9722576]
Glo1: Tyr136 [SIGNOR; PMID 34838714]
Gnai1: Tyr154 [SIGNOR; PMID 33139573]; Tyr155 [SIGNOR; PMID 33139573]; Tyr320 [SIGNOR; PMID 33139573]

Enzyme: A0A0R4J0A4